Na+-translocating Fd:NADH oxidoreductase in Kiritimatiella glycovorans L21-Fru-AB

Genome GCF_001017655.1 (Other_Bacteria); 6 of 6 orthologous groups present.

- RnfA, Na+-translocating ferredoxin:NAD+ oxidoreductase RNF, RnfA subunit (COG4657; EC 7.2.1.2): L21SP4_RS05710 (WP_082116559.1, 254 aa)
  2 reduced [2Fe-2S]-[ferredoxin] + Na(+)(in) + NAD(+) + H(+) = 2 oxidized [2Fe-2S]-[ferredoxin] + Na(+)(out) + NADH
- RnfB, Na+-translocating ferredoxin:NAD+ oxidoreductase RNF, RnfB subunit (COG2878; EC 7.2.1.2): L21SP4_RS05715 (WP_052881752.1, 301 aa)
  2 reduced [2Fe-2S]-[ferredoxin] + Na(+)(in) + NAD(+) + H(+) = 2 oxidized [2Fe-2S]-[ferredoxin] + Na(+)(out) + NADH
- RnfC, Na+-translocating ferredoxin:NAD+ oxidoreductase  RNF, RnfC subunit (COG4656; EC 7.2.1.2): L21SP4_RS05690 (WP_052881749.1, 455 aa)
  2 reduced [2Fe-2S]-[ferredoxin] + Na(+)(in) + NAD(+) + H(+) = 2 oxidized [2Fe-2S]-[ferredoxin] + Na(+)(out) + NADH
- RnfD, Na+-translocating ferredoxin:NAD+ oxidoreductase  RNF, RnfD subunit (COG4658; EC 7.2.1.2): L21SP4_RS05695 (WP_201774693.1, 326 aa)
  2 reduced [2Fe-2S]-[ferredoxin] + Na(+)(in) + NAD(+) + H(+) = 2 oxidized [2Fe-2S]-[ferredoxin] + Na(+)(out) + NADH
- RnfE, Na+-translocating ferredoxin:NAD+ oxidoreductase  RNF, RnfE subunit (COG4660; EC 7.2.1.2): L21SP4_RS05705 (WP_052881751.1, 208 aa)
  2 reduced [2Fe-2S]-[ferredoxin] + Na(+)(in) + NAD(+) + H(+) = 2 oxidized [2Fe-2S]-[ferredoxin] + Na(+)(out) + NADH
- RnfG, Na+-translocating ferredoxin:NAD+ oxidoreductase RNF, RnfG subunit (COG4659; EC 7.2.1.2): L21SP4_RS05700 (WP_074041545.1, 187 aa)
  2 reduced [2Fe-2S]-[ferredoxin] + Na(+)(in) + NAD(+) + H(+) = 2 oxidized [2Fe-2S]-[ferredoxin] + Na(+)(out) + NADH
